Path2Models BMID000000141885: Lysine biosynthesis
Organism: Marinomonas sp. (strain MWYL1)
16 reactions and 38 genes.
The model assigns no subsystems; reactions are grouped by the KEGG pathway of their KEGG reaction, so a group may be only a fragment of its pathway. Arrows are two-way because the pipeline did not curate directions.

1. ATP:L-aspartate 4-phosphotransferase (MNXR861_i), EC 2.7.2.4
   ATP + L-aspartate(1-) <-> 4-phosphonato-L-aspartic acid(2-) + ADP  (intracellular)
   Genes: Mmwyl1_1162 or Mmwyl1_3627 or MetaCyc_GHKD_1172_MONOMER or MetaCyc_GHKD_3708_MONOMER

2. L-Aspartate-4-semialdehyde:NADP+ oxidoreductase (phosphorylating) (MNXR832_i), EC 1.2.1.11
   H(+) + 4-phosphonato-L-aspartic acid(2-) + NADPH <-> L-aspartate 4-semialdehyde + NADP(+) + phosphate  (intracellular)
   Genes: Mmwyl1_2094 or MetaCyc_GHKD_2117_MONOMER

3. L-Homoserine:NAD+ oxidoreductase (MNXR3044_i), EC 1.1.1.3
   H(+) + NADH(2-) + L-aspartate 4-semialdehyde <-> L-homoserine zwitterion + NAD(+)  (intracellular)
   Genes: Mmwyl1_3765

4. L-homoserine:NADP+ oxidoreductase (MNXR3045_i), EC 1.1.1.3
   H(+) + L-aspartate 4-semialdehyde + NADPH <-> L-homoserine zwitterion + NADP(+)  (intracellular)
   Genes: Mmwyl1_3765 or MetaCyc_GHKD_3847_MONOMER

5. 2,3,4,5-Tetrahydrodipicolinate:NADP+ oxidoreductase (MNXR1556_i), EC 1.3.1.26
   H(+) + NADPH + (S)-2,3-dihydrodipicolinate <-> (S)-2,3,4,5-tetrahydrodipicolinate(2-) + NADP(+)  (intracellular)
   Genes: Mmwyl1_1150

6. 2,3,4,5-Tetrahydrodipicolinate:NAD+ oxidoreductase (MNXR15595_i), EC 1.3.1.26
   H(+) + NADH(2-) + (S)-2,3-dihydrodipicolinate <-> (S)-2,3,4,5-tetrahydrodipicolinate(2-) + NAD(+)  (intracellular)
   Genes: Mmwyl1_1150

7. Succinyl-CoA:2,3,4,5-tetrahydropyridine-2,6-dicarboxylate N-succinyltransferase (MNXR5036_i), EC 2.3.1.117
   H2O + (S)-2,3,4,5-tetrahydrodipicolinate(2-) + succinyl-CoA(5-) <-> CoA + L-2-succinylamino-6-oxoheptanedioate(3-)  (intracellular)
   Genes: Mmwyl1_1268

8. N-Succinyl-L-2,6-diaminoheptanedioate:2-oxoglutarate amino-transferase (MNXR32377_i), EC 2.6.1.17
   L-2-succinylamino-6-oxoheptanedioate(3-) + L-glutamate <-> N-(3-carboxylatopropionyl)-LL-2,6-diaminopimelate(2-) + 2-oxoglutarate  (intracellular)
   Genes: Mmwyl1_1109 or Mmwyl1_1269 or MetaCyc_GHKD_1279_MONOMER

9. N-Succinyl-LL-2,6-diaminoheptanedioate amidohydrolase (MNXR4792_i), EC 3.5.1.18
   succinate(2-) + (2S,6S)-2,6-diaminopimelic acid dizwitterion <-> N-(3-carboxylatopropionyl)-LL-2,6-diaminopimelate(2-) + H2O  (intracellular)
   Genes: Mmwyl1_1266 or MetaCyc_GHKD_1276_MONOMER

10. R04336 (MNXR15641_i), EC 3.5.99.-
   H(+) + H2O + (S)-2,3,4,5-tetrahydrodipicolinate(2-) <-> (S)-2-amino-6-oxopimelate  (intracellular)

11. L-aspartate-4-semialdehyde hydro-lyase [adding pyruvate and cyclizing; (2S,4S)-4-hydroxy-2,3,4,5-tetrahydrodipicolinate-forming] (MNXR61396_i), EC 4.3.3.-, 4.3.3.7
   pyruvate + L-aspartate 4-semialdehyde <-> H(+) + H2O + (4S)-4-hydroxy-2,3,4,5-tetrahydro-(2S)-dipicolinate  (intracellular)
   Genes: Mmwyl1_0053 or Mmwyl1_2143 or Mmwyl1_2683 or Mmwyl1_2923 or Mmwyl1_4439 or MetaCyc_GHKD_53_MONOMER or MetaCyc_GHKD_2166_MONOMER or MetaCyc_GHKD_2745_MONOMER or MetaCyc_GHKD_2985_MONOMER or MetaCyc_GHKD_4550_MONOMER

12. UDP-N-acetylmuramoyl-L-alanyl-D-glutamyl-meso-2,6-diaminoheptanedioate:D-alanyl-D-alanine ligase(ADP-forming) (MNXR5251_i), EC 6.3.2.10, 6.3.2.15
   H(+) + UDP-N-acetylmuramoyl-L-alanyl-D-glutamyl-6-carboxy-L-lysyl-D-alanyl-D-alanine + ADP + phosphate <-> UDP-N-acetylmuramoyl-L-alanyl-D-gamma-glutamyl-meso-2,6-diaminoheptanedioate(4-) + ATP + D-alanyl-D-alanine  (intracellular)
   Genes: Mmwyl1_2618 or MetaCyc_GHKD_2678_MONOMER

13. UDP-N-acetylmuramoyl-L-alanyl-D-glutamate:(L)-meso-2,6-diaminoheptanedioate gamma-ligase (ADP-forming) (MNXR5186_i), EC 6.3.2.13
   H(+) + UDP-N-acetylmuramoyl-L-alanyl-D-gamma-glutamyl-meso-2,6-diaminoheptanedioate(4-) + ADP + phosphate <-> ATP + meso-2,6-diaminopimelic acid dizwitterion + UDP-N-acetylmuramoyl-L-alanyl-D-glutamate(4-)  (intracellular)
   Genes: Mmwyl1_2619 or MetaCyc_GHKD_2679_MONOMER

14. LL-2,6-Diaminoheptanedioate 2-epimerase (MNXR1432_i), EC 5.1.1.7
   (2S,6S)-2,6-diaminopimelic acid dizwitterion <-> meso-2,6-diaminopimelic acid dizwitterion  (intracellular)
   Genes: Mmwyl1_0680 or Mmwyl1_3587 or MetaCyc_GHKD_682_MONOMER or MetaCyc_GHKD_3656_MONOMER

15. meso-2,6-diaminoheptanedioate carboxy-lyase (L-lysine-forming) (MNXR1430_i), EC 4.1.1.20
   H(+) + meso-2,6-diaminopimelic acid dizwitterion <-> CO(2) + L-lysinium(1+)  (intracellular)
   Genes: Mmwyl1_2002 or Mmwyl1_3588 or MetaCyc_GHKD_2025_MONOMER or MetaCyc_GHKD_3657_MONOMER

16. 2-Hydroxybutane-1,2,4-tricarboxylate hydro-lyase (MNXR3441_i), EC 4.2.1.114, 4.2.1.36, 4.2.1.79
   H2O + but-1-ene-1,2,4-tricarboxylate <-> (2R)-homocitrate  (intracellular)
   Genes: Mmwyl1_1881